Protoporphyrin-IX biosynthesis in Mixia osmundae IAM 14324

Class: Porphyrin-containing compound metabolism. Proteins placed by automatic annotation (unreviewed entries).

Sub-pathway: 5-aminolevulinate from glycine
Step 1 of 1: 5-aminolevulinate synthase (EC 2.3.1.37). Genes: Mo00026 (E5Q_00026, G7DS26)
  succinyl-CoA + glycine + H(+) = 5-aminolevulinate + CO2 + CoA [RHEA:12921]

Sub-pathway: coproporphyrinogen-III from 5-aminolevulinate
Step 1 of 4: porphobilinogen synthase (EC 4.2.1.24). Genes: Mo03701 (E5Q_03701, G7E2G6)
  2 5-aminolevulinate = porphobilinogen + 2 H2O + H(+) [RHEA:24064]
Step 2 of 4: hydroxymethylbilane synthase (EC 2.5.1.61). Genes: Mo05584 (E5Q_05584, G7E7T6)
  4 porphobilinogen + H2O = hydroxymethylbilane + 4 NH4(+) [RHEA:13185]
Step 4 of 4: uroporphyrinogen decarboxylase (EC 4.1.1.37). Genes: Mo04175 (E5Q_04175, G7E3T7)
  uroporphyrinogen III + 4 H(+) = coproporphyrinogen III + 4 CO2 [RHEA:19865]
  uroporphyrinogen I + 4 H(+) = coproporphyrinogen I + 4 CO2 [RHEA:31239]

Sub-pathway: protoporphyrin-IX from protoporphyrinogen-IX
Step 1 of 1: protoporphyrinogen oxidase (EC 1.3.3.4). Genes: Mo06337 (E5Q_06337, G7E918)
  protoporphyrinogen IX + 3 O2 = protoporphyrin IX + 3 H2O2 [RHEA:25576]

Not placed at a step:
Other members. Genes: Mo00461 (E5Q_00461, G7DTG8), Mo01598 (E5Q_01598, G7DWI3)
